2815358.3 (emmamglass/ProbioticsAndWomensHealth): Peptidoglycan biosynthesis
Organism: Leclercia pneumoniae
6 reactions and 13 genes.
The model file names no subsystems; reactions are grouped by the subsystem or pathway that their identifiers have in BiGG, VMH, KEGG or MetaCyc, so a group may be only a fragment of its pathway.
Gene identifiers with a prefix, such as halk:CUU95_12670, appear to be sequence matches in KEGG and can belong to other species.

reaction | equation | compartment | EC | gene rule | PMID
rxn03140_c: Udp-N-Acetylmuramoyl-L-Alanyl-D-Glutamyl-L-Lysine:Alanyl-D-Alanine Ligase (Adp-Forming) | UDP-N-acetylmuramoyl-L-alanyl-D-glutamyl-L-lysine + ATP + Ala-Ala <-> UDP-N-acetylmuramoyl-L-alanyl-D-glutamyl-L-lysyl-D-alanyl-D-alanine + ADP + Phosphate + H+ | cytosol | 6.3.2.10 | halk:CUU95_12670 or hmo:HM1_1592 or kim:G3T16_04170 or lee:DVA44_20175 | -
rxn03901_c: Undecaprenyl-diphosphate phosphohydrolase | Bactoprenyl diphosphate + H2O -> Undecaprenylphosphate + Phosphate + 2 H+ | cytosol | 3.6.1.27 | laz:A8A57_07160 or tmai:FVE67_06405 or psed:DM292_00360 or cari:FNU76_10650 or lew:DAI21_08060 or say:TPY_0611 | -
rxn03903_c: Udpmurac(Oyl-L-Ala-D-Gamma-Glu-L-Lys-D-Ala-D-Ala):Undecaprenyl-Phosphate Phospho-N-Acetylmuramoyl-Pentapeptide-Transferase | UDPMurAc(oyl-L-Ala-D-gamma-Glu-L-Lys-D-Ala-D-Ala) + Undecaprenylphosphate <-> MurAc(oyl-L-Ala-D-gamma-Glu-L-Lys-D-Ala-D-Ala)-diphospho- undecaprenol + UMP | cytosol | 2.7.8.13 | ebf:D782_3783 | -
rxn03904_c: Udp-N-Acetylmuramoyl-L-Alanyl-Gamma-D-Glutamyl-Meso-2,6-Diaminopimeloyl-D-Alanyl-D-Alanine:Undecaprenyl-Phosphate Phospho-N-Acetylmuramoyl-Pentapeptide-Transferase | Undecaprenylphosphate + UDP-N-acetylmuramoyl-L-alanyl-D-glutamyl-6-carboxy-L-lysyl-D-alanyl- D-alanine <-> Undecaprenyl-diphospho-N-acetylmuramoyl-L-alanyl-D-glutamyl-meso-2-6-diaminopimeloyl-D-alanyl-D-alanine + UMP | cytosol | 2.7.8.13 | ebf:D782_3783 | -
rxn03408_c: Udp-N-Acetyl-D-Glucosamine:Undecaprenyl-Diphospho-N-Acetylmuramoyl-L-Alanyl-Gamma-D-Glutamyl-Meso-2,6-Diaminopimeloyl-D-Alanyl-D-Alanine 4-Beta-N-Acetylglucosaminlytransferase | Undecaprenyl-diphospho-N-acetylmuramoyl-L-alanyl-D-glutamyl-meso-2-6-diaminopimeloyl-D-alanyl-D-alanine + UDP-N-acetylglucosamine <-> Undecaprenyl-diphospho-N-acetylmuramoyl--N-acetylglucosamine-L-ala-D-glu-meso-2-6-diaminopimeloyl-D-ala-D-ala + UDP | cytosol | 2.4.1.227 | ler:GNG29_03950 or lxy:O159_16300 | -
rxn03933_c: Udp-N-Acetyl-D-Glucosamine:N-Acetyl-Alpha-D-Muramyl(Oyl-L-Ala-Gamma-D-Glu-L-Lys-D-Ala-D-Ala)-Diphosphoundecaprenol 4-Beta-N-Acetylglucosaminlytransferase | UDP-N-acetylglucosamine + MurAc(oyl-L-Ala-D-gamma-Glu-L-Lys-D-Ala-D-Ala)-diphospho- undecaprenol <-> Undecaprenyl-diphospho-N-acetylmuramoyl-(N-acetylglucosamine)-L-alanyl-gamma-D-glutamyl-L-lysyl-D-alanyl-D-alanine + UDP | cytosol | 2.4.1.227 | ler:GNG29_03950 or lxy:O159_16300 | -

Genes: halk:CUU95_12670, hmo:HM1_1592, kim:G3T16_04170, lee:DVA44_20175, laz:A8A57_07160, tmai:FVE67_06405, psed:DM292_00360, cari:FNU76_10650, lew:DAI21_08060, say:TPY_0611, ebf:D782_3783, ler:GNG29_03950, lxy:O159_16300